One subsystem of ecModel_batch (Yeast-Species-GEMs, ec_Lachancea_fermentati_GEM), a genome-scale metabolic model of Lachancea fermentati: 42 reactions and 18 genes.

reaction | equation | compartment | EC | gene rule | PMID
2-deoxy-D-arabino-heptulosonate 7-phosphate synthetase (No1) | D-erythrose 4-phosphate [mitochondrion] + H2O [mitochondrion] + phosphoenolpyruvate [mitochondrion] + 2.2769e-06 prot_A0A1G4MD64 [cytoplasm] => 7-phospho-2-dehydro-3-deoxy-D-arabino-heptonic acid [mitochondrion] + phosphate [mitochondrion] | several | - | ARO3 [A0A1G4MD64_LACFM] | -
3-deoxy-D-arabino-heptulosonate 7-phosphate synthetase (No1) | D-erythrose 4-phosphate + H2O + phosphoenolpyruvate + 2.2769e-06 prot_A0A1G4MD64 => 7-phospho-2-dehydro-3-deoxy-D-arabino-heptonic acid + phosphate | cytoplasm | - | ARO3 [A0A1G4MD64_LACFM] | -
3-dehydroquinate synthase (No1) | 7-phospho-2-dehydro-3-deoxy-D-arabino-heptonic acid + 8.9606e-07 prot_A0A1G4MK84 => 3-dehydroquinate + phosphate | cytoplasm | - | ARO1 [A0A1G4MK84_LACFM] | -
3-dehydroquinate dehydratase (No1) | 3-dehydroquinate + 8.9606e-07 prot_A0A1G4MK84 => 3-dehydroshikimate + H2O | cytoplasm | - | ARO1 [A0A1G4MK84_LACFM] | -
shikimate dehydrogenase (No1) | 3-dehydroshikimate + H+ + NADPH + 2.898e-06 prot_A0A1G4MK84 => NADP(+) + shikimate | cytoplasm | - | ARO1 [A0A1G4MK84_LACFM] | -
prephenate dehydrogenase (NADP) (No1) | NADP(+) + prephenate + 1.0562e-05 prot_A0A1G4MIG0 => 3-(4-hydroxyphenyl)pyruvate + carbon dioxide + NADPH | cytoplasm | - | TYR1 [A0A1G4MIG0_LACFM] | -
tyrosine transaminase | 3-(4-hydroxyphenyl)pyruvate + L-glutamate => 2-oxoglutarate + L-tyrosine | cytoplasm | 2.6.1.39, 2.6.1.57 | ARO8 [A0A1G4MG74_LACFM] | -
phenylalanine transaminase | 2-oxoglutarate + L-phenylalanine => keto-phenylpyruvate + L-glutamate | cytoplasm | 2.6.1.39, 2.6.1.57 | ARO8 [A0A1G4MG74_LACFM] | -
tryptophan transaminase | keto-phenylpyruvate + L-tryptophan => indole-3-pyruvate + L-phenylalanine | cytoplasm | 2.6.1.57, 2.6.1.7 | ARO9 [A0A1G4MI54_LACFM] | -
phenylalanine transaminase | L-phenylalanine + pyruvate => keto-phenylpyruvate + L-alanine | cytoplasm | 2.6.1.57, 2.6.1.7 | ARO9 [A0A1G4MI54_LACFM] | -
phenylalanine transaminase (reversible) | keto-phenylpyruvate + L-glutamate => 2-oxoglutarate + L-phenylalanine | cytoplasm | 2.6.1.39, 2.6.1.57 | ARO8 [A0A1G4MG74_LACFM] | -
tryptophan transaminase | 2-oxoglutarate + L-tryptophan => indole-3-pyruvate + L-glutamate | cytoplasm | 2.6.1.39, 2.6.1.57 | ARO8 [A0A1G4MG74_LACFM] | -
2-aminoadipate transaminase | 2-oxoadipic acid + L-glutamate => 2-oxoglutarate + L-2-aminoadipate | cytoplasm | 2.6.1.39, 2.6.1.57, 2.6.1.7 | YER152C [A0A1G4MKC8_LACFM] or ARO8 [A0A1G4MG74_LACFM] or BNA3 [A0A1G4MF37_LACFM] | -
2-aminoadipate transaminase (reversible) | 2-oxoglutarate + L-2-aminoadipate => 2-oxoadipic acid + L-glutamate | cytoplasm | 2.6.1.39, 2.6.1.57, 2.6.1.7 | YER152C [A0A1G4MKC8_LACFM] or ARO8 [A0A1G4MG74_LACFM] or BNA3 [A0A1G4MF37_LACFM] | -
histidinol-phosphate transaminase | 3-(imidazol-4-yl)-2-oxopropyl dihydrogen phosphate + L-glutamate => 2-oxoglutarate + L-histidinol phosphate | cytoplasm | 2.6.1.9 | HIS5 [A0A1G4MDS7_LACFM] | -
tyrosine transaminase (reversible) | 2-oxoglutarate + L-tyrosine => 3-(4-hydroxyphenyl)pyruvate + L-glutamate | cytoplasm | 2.6.1.39, 2.6.1.57 | ARO8 [A0A1G4MG74_LACFM] | -
tyrosine transaminase | 3-(4-hydroxyphenyl)pyruvate + L-alanine => L-tyrosine + pyruvate | cytoplasm | 2.6.1.57, 2.6.1.7 | ARO9 [A0A1G4MI54_LACFM] | -
tyrosine transaminase (reversible) | L-tyrosine + pyruvate => 3-(4-hydroxyphenyl)pyruvate + L-alanine | cytoplasm | 2.6.1.57, 2.6.1.7 | ARO9 [A0A1G4MI54_LACFM] | -
phenylalanine transaminase (reversible) | keto-phenylpyruvate + L-alanine => L-phenylalanine + pyruvate | cytoplasm | 2.6.1.57, 2.6.1.7 | ARO9 [A0A1G4MI54_LACFM] | -
aspartate transaminase (reversible) (arm) | L-glutamate + oxaloacetate => pmet_r_0216_REV | cytoplasm | - | AAT2 [A0A1G4MA93_LACFM] or AAT1 [A0A1G4MEY4_LACFM] | -
aspartate transaminase (reversible) (No1) | 4.8393e-07 prot_A0A1G4MA93 + pmet_r_0216_REV => 2-oxoglutarate + L-aspartate | cytoplasm | - | AAT2 [A0A1G4MA93_LACFM] | -
aspartate transaminase (arm) | 2-oxoglutarate + L-aspartate => pmet_r_0216 | cytoplasm | - | AAT2 [A0A1G4MA93_LACFM] or AAT1 [A0A1G4MEY4_LACFM] | -
aspartate transaminase (No1) | pmet_r_0216 + 8.6266e-07 prot_A0A1G4MA93 => L-glutamate + oxaloacetate | cytoplasm | - | AAT2 [A0A1G4MA93_LACFM] | -
aspartate transaminase (No2) | pmet_r_0216 + 8.6266e-07 prot_A0A1G4MEY4 => L-glutamate + oxaloacetate | cytoplasm | - | AAT1 [A0A1G4MEY4_LACFM] | -
L-erythro-4-hydroxyglutamate:2-oxoglutarate aminotransferase (No1) | 2-oxoglutarate + erythro-4-hydroxy-L-glutamic acid + 8.6266e-07 prot_A0A1G4MA93 => 4-hydroxy-2-oxoglutarate + L-glutamate | cytoplasm | - | AAT2 [A0A1G4MA93_LACFM] | -
aspartate transaminase (reversible) (No2) | 4.8393e-07 prot_A0A1G4MEY4 + pmet_r_0216_REV => 2-oxoglutarate + L-aspartate | cytoplasm | - | AAT1 [A0A1G4MEY4_LACFM] | -
shikimate kinase (No1) | ATP + shikimate + 4.6296e-06 prot_A0A1G4MK84 => 3-phosphoshikimic acid + ADP + H+ | cytoplasm | - | ARO1 [A0A1G4MK84_LACFM] | -
3-phosphoshikimate 1-carboxyvinyltransferase (No1) | 3-phosphoshikimic acid + phosphoenolpyruvate + 8.2672e-06 prot_A0A1G4MK84 => 5-O-(1-carboxyvinyl)-3-phosphoshikimic acid + phosphate | cytoplasm | - | ARO1 [A0A1G4MK84_LACFM] | -
chorismate synthase (No1) | 5-O-(1-carboxyvinyl)-3-phosphoshikimic acid + 0.00031928 prot_A0A1G4MDL7 => chorismate + phosphate | cytoplasm | - | ARO2 [A0A1G4MDL7_LACFM] | -
anthranilate synthase | chorismate + L-glutamine => anthranilate + H+ + L-glutamate + pyruvate | cytoplasm | 4.1.3.27 | TRP2 [A0A1G4M7K5_LACFM] and TRP3 [A0A1G4M741_LACFM] | -
anthranilate phosphoribosyltransferase | anthranilate + PRPP => diphosphate + N-(5-phospho-beta-D-ribosyl)anthranilate | cytoplasm | 2.4.2.18 | TRP4 [A0A1G4MEU4_LACFM] | -
phosphoribosylanthranilate isomerase | N-(5-phospho-beta-D-ribosyl)anthranilate => 1-(2-carboxyphenylamino)-1-deoxy-D-ribulose 5-phosphate | cytoplasm | 5.3.1.24 | TRP1 [A0A1G4M9W9_LACFM] | -
indole-3-glycerol-phosphate synthase | 1-(2-carboxyphenylamino)-1-deoxy-D-ribulose 5-phosphate + H+ => 1-C-(indol-3-yl)glycerol 3-phosphate + carbon dioxide + H2O | cytoplasm | 4.1.1.48, 4.1.3.27 | TRP3 [A0A1G4M741_LACFM] | -
tryptophan synthase (indoleglycerol phosphate) (No1) | 1-C-(indol-3-yl)glycerol 3-phosphate + L-serine + 0.012456 prot_A0A1G4MB32 => glyceraldehyde 3-phosphate + H2O + L-tryptophan | cytoplasm | - | TRP5 [A0A1G4MB32_LACFM] | -
chorismate mutase (No1) | chorismate + 7.6947e-07 prot_A0A1G4MBR5 => prephenate | cytoplasm | - | ARO7 [A0A1G4MBR5_LACFM] | -
prephenate dehydratase | H+ + prephenate => carbon dioxide + H2O + keto-phenylpyruvate | cytoplasm | 4.2.1.51 | PHA2 [A0A1G4MIW9_LACFM] | -
aspartate transaminase (No1) | L-glutamate [mitochondrion] + oxaloacetate [mitochondrion] + 4.8393e-07 prot_A0A1G4MEY4 [cytoplasm] => 2-oxoglutarate [mitochondrion] + L-aspartate [mitochondrion] | several | - | AAT1 [A0A1G4MEY4_LACFM] | -
L-erythro-4-hydroxyglutamate:2-oxoglutarate aminotransferase (No1) | 2-oxoglutarate [mitochondrion] + erythro-4-hydroxy-L-glutamic acid [mitochondrion] + 8.6266e-07 prot_A0A1G4MEY4 [cytoplasm] => 4-hydroxy-2-oxoglutarate [mitochondrion] + L-glutamate [mitochondrion] | several | - | AAT1 [A0A1G4MEY4_LACFM] | -
aspartate transaminase (No1) | 2-oxoglutarate [peroxisome] + L-aspartate [peroxisome] + 8.6266e-07 prot_A0A1G4MA93 [cytoplasm] => L-glutamate [peroxisome] + oxaloacetate [peroxisome] | several | - | AAT2 [A0A1G4MA93_LACFM] | -
tyrosine transaminase (No1) | 3-(4-hydroxyphenyl)pyruvate [peroxisome] + L-glutamate [peroxisome] + 4.1459e-07 prot_A0A1G4MA93 [cytoplasm] => 2-oxoglutarate [peroxisome] + L-tyrosine [peroxisome] | several | - | AAT2 [A0A1G4MA93_LACFM] | -
L-erythro-4-hydroxyglutamate:2-oxoglutarate aminotransferase (No1) | 2-oxoglutarate [peroxisome] + erythro-4-hydroxy-L-glutamic acid [peroxisome] + 8.6266e-07 prot_A0A1G4MA93 [cytoplasm] => 4-hydroxy-2-oxoglutarate [peroxisome] + L-glutamate [peroxisome] | several | - | AAT2 [A0A1G4MA93_LACFM] | -
aspartate transaminase (reversible) (No1) | L-glutamate [peroxisome] + oxaloacetate [peroxisome] + 4.8393e-07 prot_A0A1G4MA93 [cytoplasm] => 2-oxoglutarate [peroxisome] + L-aspartate [peroxisome] | several | - | AAT2 [A0A1G4MA93_LACFM] | -

Genes: YER152C, ARO8, BNA3, TRP4, TRP2, TRP3, HIS5, TRP1, PHA2, ARO9, ARO3, ARO1, AAT2, AAT1, ARO7, ARO2, TYR1, TRP5

Subsystem: Phenylalanine, tyrosine and tryptophan biosynthesis